Tetrahydrofolate interconversion in Marinobacter antarcticus

Class: One-carbon metabolism. Proteins placed by automatic annotation (unreviewed entries).

Member: glycine hydroxymethyltransferase (EC 2.1.2.1). Genes: glyA (SAMN05216369_3376, A0A1M6VWA5)
  (6R)-5,10-methylene-5,6,7,8-tetrahydrofolate + glycine + H2O = (6S)-5,6,7,8-tetrahydrofolate + L-serine [RHEA:15481]
Member: methylenetetrahydrofolate reductase (NADH) (EC 1.5.1.54); methylenetetrahydrofolate reductase [NAD(P)H] (EC 1.5.1.20). Genes: SAMN05216369_1248 (A0A1M6R0Z2)
  (6S)-5-methyl-5,6,7,8-tetrahydrofolate + NAD(+) = (6R)-5,10-methylene-5,6,7,8-tetrahydrofolate + NADH + H(+) [RHEA:19821]
Member: methenyltetrahydrofolate cyclohydrolase (EC 3.5.4.9); methylenetetrahydrofolate dehydrogenase (NADP(+)) (EC 1.5.1.5). Genes: folD (SAMN05216369_1952, A0A1M6SB54)
  (6R)-5,10-methenyltetrahydrofolate + H2O = (6R)-10-formyltetrahydrofolate + H(+) [RHEA:23700]
  (6R)-5,10-methylene-5,6,7,8-tetrahydrofolate + NADP(+) = (6R)-5,10-methenyltetrahydrofolate + NADPH [RHEA:22812]
